guanosine nucleotides degradation I

Organism: Zea mays B97
Source: MaizeGDB_E2P2_B97 E2P2 pathway table (computationally predicted pathway/genome database)

Steps:
1. GMP + H2O => guanosine + phosphate (EC 3.1.3.5; RXN-7609)
   enzyme: 5'-nucleotidase, encoded by Zm00018ab061530, Zm00018ab160330, Zm00018ab227030, Zm00018ab317130, Zm00018ab328610, Zm00018ab349840, Zm00018ab379030
2. H+ + H2O + guanosine => ammonium + xanthosine (EC 3.5.4.15; GUANOSINE-DEAMINASE-RXN)
   no enzyme is linked to this step in the database
3. xanthosine + H2O => D-ribofuranose + xanthine (EC 3.2.2.1; RXN0-363)
   enzyme: purine nucleosidase, encoded by Zm00018ab098700
4. xanthine + NAD+ + H2O <=> urate + NADH + H+ (EC 1.17.1.4; RXN0-901)
   enzyme: xanthine dehydrogenase, encoded by Zm00018ab003430, Zm00018ab022010, Zm00018ab042280, Zm00018ab047550, Zm00018ab251230

Genes (13): Zm00018ab061530, Zm00018ab160330, Zm00018ab227030, Zm00018ab317130, Zm00018ab328610, Zm00018ab349840, Zm00018ab379030, Zm00018ab098700, Zm00018ab003430, Zm00018ab022010, Zm00018ab042280, Zm00018ab047550, Zm00018ab251230

Identifier: PWY-6607
Pathway class: Guanosine Nucleotide Degradation
Evidence in the reference record: computational

Summary (from the reference record of this pathway):
General Background The distinction between nucleoside degradation and salvage is not always straight forward. A general rule is that degradation pathways start with the nucleotide forms and convert them to simpler forms, eventually leading to complete mineralization, while salvage pathways start with either the nucleoside or the free base form, and convert those to the nucleotide forms. Nucleotide recycling is achieved by a combination of both types - a nucleotide is partially degraded via a degradation pathway, but the products are shuttled into a salvage pathway rather then towrds complete mineralization. About This Pathway In most plants, purine nucleotides are completely degraded to CO2 and ammonia via the ureides S-allantoin and allantoate. This degradation proceeds via the intermediates xanthine and urate. The initial step of GMP degradation in this pathway is the conversion of GMP to guanosine, which is degraded to xanthine via xanthosine. A different route from guanosine to xanthine is described in pathway guanosine nucleotides degradation II. Studies in tea leaves and cultured Catharanthus roseus cells showed that guanosine deaminase activity was much higher than that of guanine deaminase, indicating that degradation of GMP via the pathway depicted here is likely to be the major route in this plant. However, the guanosine deaminase enzymatic activity has not been reported from other sources. Regardless of the exact steps leading to its formation, xanthine is converted to urate by xanthine dehydrogenase [PMID 14726515], and the latter is converted to S-allantoin as described in urate degradation to allantoin.
